Pathway: Exopolysaccharide biosynthesis - Polystyrenella longa
KEGG pathway plon00543
Organism: Polystyrenella longa (Prokaryotes > Bacteria > Planctomycetota > Polystyrenella)
Projected from a reference pathway through KEGG orthologs, so not all of it need apply to this organism.
Only part of this genome's gene assignments is listed here.
Class: Metabolism > Glycan biosynthesis and metabolism

Extracellular polysaccharides or exopolysaccharides (EPS) are diverse macromolecules synthesized by microorganisms and secreted into the surrounding environment. Major parts of biofilms for bacterial communities are formed by exopolysaccharides, such as colonic acid, alginate, Psl polysaccharide, poly-N-acetyl-glucosamine and vibrio polysaccharide. Other examples of EPSs include amylovoran and stewartan in plant-pathogenic bacteria, as well as industrially used xanthan.

## Genes
* cysE (Pla110_27850): Serine acetyltransferase [K00640; EC 2.3.1.30]
* Pla110_08830: WecA-like glycosyltransferase [K02851; EC 2.7.8.33, 2.7.8.35]
* Pla110_16420: WecA-like glycosyltransferase [K02851; EC 2.7.8.33, 2.7.8.35]
* patA_1 (Pla110_29950): alginate O-acetyltransferase complex protein AlgI [K19294]
